Lipopolysaccharide biosynthesis - Burkholderia orbicola
KEGG pathway bcm00540
Organism: Burkholderia orbicola (Prokaryotes > Bacteria > Betaproteobacteria > Burkholderia)
The steps and any description are KEGG's general ones. This genome's genes are matched to them by orthology.
Class: Metabolism > Glycan biosynthesis and metabolism

Lipopolysaccharide (LPS) is the major component of the outer membrane of Gram-negative bacteria consisting of three domains: a hydrophobic anchor called lipid A, a non-repeating core oligosaccharide (OS) and a repetitive glycan polymer called O-antigen or O-polysaccharide (O-PS). The enzymes for the biosynthesis of lipid A are well conserved among Gram-negative bacterial species. The core OS connecting lipid A with O-antigen is divided into inner and outer parts. Five core types, K-12 and R1-R4, are identified in Escherichia coli, with the common inner part composed of Kdo (ketodeoxyoctulosonic acid) and Hep (heptose) residues and the outer part made of various sugar residues. O-antigen is the most variable part used for serotyping of pathogenic Escherichia coli, where about 170 types are known. All three domains are involved in toxicity, pathogenicity, antimicrobial resistance and other activities.

KDO2-lipid A biosynthesis, Raetz pathway, LpxL-LpxM type (module M00060, partly present):
(1) UDP-N-acetyl-alpha-D-glucosamine => UDP-3-O-(3-hydroxytetradecanoyl)-N-acetylglucosamine. (3R)-3-Hydroxytetradecanoyl-[acyl-carrier protein] + UDP-N-acetyl-alpha-D-glucosamine <=> Acyl-carrier protein + UDP-3-O-(3-hydroxytetradecanoyl)-N-acetylglucosamine (R04567, EC 2.3.1.129). Catalysed by UDP-N-acetylglucosamine acyltransferase: Bcenmc03_2027.
(2) UDP-3-O-(3-hydroxytetradecanoyl)-N-acetylglucosamine => UDP-3-O-(3-hydroxytetradecanoyl)-D-glucosamine. UDP-3-O-(3-hydroxytetradecanoyl)-N-acetylglucosamine + H2O <=> UDP-3-O-(3-hydroxytetradecanoyl)-D-glucosamine + Acetate (R04587, EC 3.5.1.108). Catalysed by UDP-3-O-[3-hydroxymyristoyl] N-acetylglucosamine deacetylase: Bcenmc03_0537, Bcenmc03_0752.
(3) UDP-3-O-(3-hydroxytetradecanoyl)-D-glucosamine => UDP-2,3-bis(3-hydroxytetradecanoyl)glucosamine. UDP-3-O-(3-hydroxytetradecanoyl)-D-glucosamine + (3R)-3-Hydroxytetradecanoyl-[acyl-carrier protein] <=> UDP-2,3-bis(3-hydroxytetradecanoyl)glucosamine + Acyl-carrier protein (R04550, EC 2.3.1.191). Catalysed by UDP-3-O-[3-hydroxymyristoyl] glucosamine N-acyltransferase: Bcenmc03_2029.
(4) UDP-2,3-bis(3-hydroxytetradecanoyl)glucosamine => Lipid X. UDP-2,3-bis(3-hydroxytetradecanoyl)glucosamine + H2O <=> UMP + Lipid X (R04549, EC 3.6.1.54). Catalysed by UDP-2,3-diacylglucosamine hydrolase: Bcenmc03_2101.
(5) UDP-2,3-bis(3-hydroxytetradecanoyl)glucosamine + Lipid X => Lipid A disaccharide. UDP-2,3-bis(3-hydroxytetradecanoyl)glucosamine + Lipid X <=> UDP + Lipid A disaccharide (R04606, EC 2.4.1.182). Catalysed by lipid-A-disaccharide synthase: Bcenmc03_2026.
(6) Lipid A disaccharide => 2,3,2'3'-Tetrakis(3-hydroxytetradecanoyl)-D-glucosaminyl-1,6-beta-D-glucosamine 1,4'-bisphosphate. ATP + Lipid A disaccharide <=> ADP + 2,3,2'3'-Tetrakis(3-hydroxytetradecanoyl)-D-glucosaminyl-1,6-beta-D-glucosamine 1,4'-bisphosphate (R04657, EC 2.7.1.130). Catalysed by tetraacyldisaccharide 4'-kinase: Bcenmc03_2569.
(7) 2,3,2'3'-Tetrakis(3-hydroxytetradecanoyl)-D-glucosaminyl-1,6-beta-D-glucosamine 1,4'-bisphosphate => 3-Deoxy-D-manno-octulosonyl-lipid IV(A). 2,3,2'3'-Tetrakis(3-hydroxytetradecanoyl)-D-glucosaminyl-1,6-beta-D-glucosamine 1,4'-bisphosphate + CMP-3-deoxy-D-manno-octulosonate <=> 3-Deoxy-D-manno-octulosonyl-lipid IV(A) + CMP (R04658, EC 2.4.99.12). Catalysed by 3-deoxy-D-manno-octulosonic-acid transferase: Bcenmc03_0866.
(8) 3-Deoxy-D-manno-octulosonyl-lipid IV(A) => KDO2-lipid IVA. 3-Deoxy-D-manno-octulosonyl-lipid IV(A) + CMP-3-deoxy-D-manno-octulosonate <=> KDO2-lipid IVA + CMP (R05074, EC 2.4.99.13). Catalysed by 3-deoxy-D-manno-octulosonic-acid transferase: Bcenmc03_0866.
(9) KDO2-lipid IVA => Lauroyl-KDO2-lipid IV(A). Reaction R05146. No gene is listed for this step.
(10) Lauroyl-KDO2-lipid IV(A) => KDO2-lipid A. Reaction R05075. No gene is listed for this step.

Further reactions:
  Lipid IVB => Deacyl-lipid IVB. Lipid IVB + H2O <=> Deacyl-lipid IVB + (R)-3-Hydroxymyristic acid (R12198, EC 3.1.1.-). Catalysed by lipid A 3-O-deacylase: Bcenmc03_2825.
  2,3,2'3'-Tetrakis(3-hydroxytetradecanoyl)-D-glucosaminyl-1,6-beta-D-glucosamine 1,4'-bisphosphate => Deacyl-lipid IVA. 2,3,2'3'-Tetrakis(3-hydroxytetradecanoyl)-D-glucosaminyl-1,6-beta-D-glucosamine 1,4'-bisphosphate + H2O <=> Deacyl-lipid IVA + (R)-3-Hydroxymyristic acid (R12199, EC 3.1.1.-). Catalysed by lipid A 3-O-deacylase: Bcenmc03_2825.
  KDO2-lipid A => (S)-2-Hydroxymyristate-modified lipid A. KDO2-lipid A + 2-Oxoglutarate + Oxygen <=> (S)-2-Hydroxymyristate-modified lipid A + Succinate + CO2 (R12210, EC 1.14.11.-). Catalysed by beta-hydroxylase: Bcenmc03_3435.
  3-Deoxy-D-manno-octulosonyl-lipid IV(A) + CMP-3-deoxy-D-manno-octulosonate <=> Di[3-deoxy-D-manno-octulosonyl]-lipid IV(A) + CMP (R06285, EC 2.4.99.13). Catalysed by 3-deoxy-D-manno-octulosonic-acid transferase: Bcenmc03_0866.

Other genes on the map:
  Bcenmc03_3100: lipid
  Bcenmc03_0864: lipopolysaccharide heptosyltransferase I [K02841; EC 2.4.99.23]
  Bcenmc03_0949: lipopolysaccharide heptosyltransferase I [K02841; EC 2.4.99.23]
  Bcenmc03_2662: lipopolysaccharide heptosyltransferase II [K02843; EC 2.4.99.24]
  Bcenmc03_2334: glycosyl transferase family 9 [K02849; EC 2.4.99.25]
  Bcenmc03_2333: O-antigen polymerase
